Organism: Tripterygium wilfordii
Source: MapMan bin assignment (PLAZA 5.0)

Genes assigned to this bin (4):
TWI75G0583, TWI79G0039, TWI32G0071, TWI60G0616

MapMan bin: Cytoskeleton organisation > microtubular network > microtubule dynamics > cortical microtubule organisation > Exocyst complex recruiting factor (VETH)
Identifier: 20.1.5.4.1
Parent bin: Cytoskeleton organisation > microtubular network > microtubule dynamics > cortical microtubule organisation
